# Carbapenem biosynthesis - Paenibacillus durus
KEGG pathway pdu00332
Organism: Paenibacillus durus (Prokaryotes > Bacteria > Bacilli > Paenibacillus)
Projected from a reference pathway through KEGG orthologs, so not all of it need apply to this organism.
Class: Metabolism > Biosynthesis of other secondary metabolites

[Reactions]
L-Glutamate => L-Glutamyl 5-phosphate. ATP + L-Glutamate <=> ADP + L-Glutamyl 5-phosphate (R00239, EC 2.7.2.11). Catalysed by glutamate 5-kinase: PDUR_17210.
L-Glutamyl 5-phosphate => L-Glutamate 5-semialdehyde. L-Glutamate 5-semialdehyde + Orthophosphate + NADP+ <=> L-Glutamyl 5-phosphate + NADPH + H+ (R03313, EC 1.2.1.41). Catalysed by glutamate-5-semialdehyde dehydrogenase: proA (PDUR_17215).
